A KEGG organism pathway
Organism: Leishmania enriettii (Eukaryotes > Protists > Euglenozoa > Kinetoplasts)
Projected from a reference pathway through KEGG orthologs, so not all of it need apply to this organism.

[Reactions]
- Nicotinate D-ribonucleotide <=> Deamino-NAD+. ATP + Nicotinate D-ribonucleotide <=> Diphosphate + Deamino-NAD+ (R03005, EC 2.7.7.1, 2.7.7.18). Catalysed by nicotinamide mononucleotide adenylyltransferase: CUR178_06114 (94173298).
- Deamino-NAD+ => NAD+. ATP + Deamino-NAD+ + L-Glutamine + H2O <=> AMP + Diphosphate + NAD+ + L-Glutamate (R00257, EC 6.3.5.1). Catalysed by NAD+ synthase (glutamine-hydrolysing): CUR178_02290 (94169560).
- Succinate semialdehyde => Succinate. Succinate semialdehyde + NAD+ + H2O <=> Succinate + NADH + H+ (R00713, EC 1.2.1.16). Catalysed by succinate-semialdehyde dehydrogenase / glutarate-semialdehyde dehydrogenase: CUR178_00178 (94167480).
- Succinate semialdehyde => Succinate. Succinate semialdehyde + NADP+ + H2O <=> Succinate + NADPH + H+ (R00714, EC 1.2.1.16, 1.2.1.79). Catalysed by succinate-semialdehyde dehydrogenase / glutarate-semialdehyde dehydrogenase: CUR178_00178.
- Nicotinate D-ribonucleotide <=> Nicotinate. Nicotinate D-ribonucleotide + Diphosphate + ADP + Orthophosphate <=> Nicotinate + 5-Phospho-alpha-D-ribose 1-diphosphate + ATP + H2O + H+ (R01724, EC 6.3.4.21). Catalysed by nicotinate phosphoribosyltransferase: CUR178_01853 (94169129).
- Nicotinamide D-ribonucleotide <=> NAD+. ATP + Nicotinamide D-ribonucleotide <=> Diphosphate + NAD+ (R00137, EC 2.7.7.1, 2.7.7.18). Catalysed by nicotinamide mononucleotide adenylyltransferase: CUR178_06114.
- NAD+ => NADP+. ATP + NAD+ <=> ADP + NADP+ (R00104, EC 2.7.1.23). Catalysed by NAD+ kinase: CUR178_07476 (94174627).
- NAD+ => Nicotinamide. NAD+ + Histone N6-acetyl-L-lysine + H2O <=> Nicotinamide + Histone-L-lysine + O-Acetyl-ADP-ribose + H+ (R10633, EC 2.3.1.286). Catalysed by NAD-dependent protein deacetylase SIR2: CUR178_03767 (94171006).
- NAD+ => Nicotinamide. NAD+ + Protein N6-acetyl-L-lysine + H2O <=> Nicotinamide + Protein lysine + O-Acetyl-ADP-ribose + H+ (R10634, EC 2.3.1.286). Catalysed by NAD-dependent protein deacetylase SIR2: CUR178_03767.

This pathway is Nicotinate and nicotinamide metabolism - Leishmania enriettii.
KEGG pathway lenr00760
Class: Metabolism > Metabolism of cofactors and vitamins
